Organism: Homo sapiens

Predicted complexes listed under this subunit:
- [this subunit], ARHGEF17, PPP1R9A [hu.MAP3]
- PLEKHG3, ITPRID2, DENND2B, SPECC1, [this subunit], MPRIP, KIAA1958, ARHGEF17, UACA, RAI14, TJP2 [hu.MAP3]

Subunit: SPECC1L